# Il21
Organism: Rattus norvegicus
Protein name: Interleukin-21

Receptors in cell-cell communication lists:
1. Il21r: listed by ConnectomeDB2025; inferred from the human pair; PMID 11418623
2. Il2rg: listed by ConnectomeDB2025; inferred from the human pair; PMID 11418623